Organism: Subdoligranulum variabile DSM 15176
Category: Metabolite Pathway / Metabolic
Propagated by homology from SMP0000912

Proteins
Pyruvate dehydrogenase

Genes in the diagram
SUBVAR_07386

Compounds and other labels in the diagram
6-Phosphogluconic acid; 6-Phosphonoglucono-D-lactone; Carbon dioxide; Chorismate; D-Erythrose 4-phosphate; D-Glyceraldehyde 3-phosphate; D-Ribose 5-phosphate; D-Ribulose 5-phosphate; D-Sedoheptulose 7-phosphate; Hydrogen Ion; NADP; NADPH; Water; Xylulose 5-phosphate; β-D-Fructose 6-phosphate; β-D-Glucose 6-phosphate

Pathway: Pentose Phosphate Pathway (SMP0509901)